# Protein homeostasis > ubiquitin-proteasome system > N-degron pathways > Pro/N-degron pathway > GID ubiquitination complex

Organism: Eucalyptus grandis
Source: MapMan bin assignment (PLAZA 5.0)

Protein homeostasis > ubiquitin-proteasome system > N-degron pathways > Pro/N-degron pathway > GID ubiquitination complex > component RanBPM/GID1 (1):
LOC104449497

Protein homeostasis > ubiquitin-proteasome system > N-degron pathways > Pro/N-degron pathway > GID ubiquitination complex > ubiquitin ligase component GID2 (1):
LOC104414089

Protein homeostasis > ubiquitin-proteasome system > N-degron pathways > Pro/N-degron pathway > GID ubiquitination complex > ubiquitin-conjugating component GID3 (2):
- LOC104426283 (ubiquitin-conjugating enzyme E2-23 kDa)
- LOC104426286 (ubiquitin-conjugating enzyme E2-23 kDa)

Protein homeostasis > ubiquitin-proteasome system > N-degron pathways > Pro/N-degron pathway > GID ubiquitination complex > N-recognin component GID4/GID10 (1):
LOC104425246

Protein homeostasis > ubiquitin-proteasome system > N-degron pathways > Pro/N-degron pathway > GID ubiquitination complex > component GID5 (1):
LOC104421516

Protein homeostasis > ubiquitin-proteasome system > N-degron pathways > Pro/N-degron pathway > GID ubiquitination complex > deubiquitinase component (GID6/UBP14) (1):
LOC104448385

Protein homeostasis > ubiquitin-proteasome system > N-degron pathways > Pro/N-degron pathway > GID ubiquitination complex > component GID7 (3):
Eucgr.L01054, LOC104442360, LOC104429153

Protein homeostasis > ubiquitin-proteasome system > N-degron pathways > Pro/N-degron pathway > GID ubiquitination complex > component GID8 (2):
- LOC104430209 (protein GID8 homolog)
- Eucgr.L02006

Protein homeostasis > ubiquitin-proteasome system > N-degron pathways > Pro/N-degron pathway > GID ubiquitination complex > component GID9 (1):
LOC104421833

Identifier: 19.2.1.3.1
Parent bin: Protein homeostasis > ubiquitin-proteasome system > N-degron pathways > Pro/N-degron pathway
Child terms with annotated genes: Protein homeostasis > ubiquitin-proteasome system > N-degron pathways > Pro/N-degron pathway > GID ubiquitination complex > component RanBPM/GID1 (1); Protein homeostasis > ubiquitin-proteasome system > N-degron pathways > Pro/N-degron pathway > GID ubiquitination complex > ubiquitin ligase component GID2 (1); Protein homeostasis > ubiquitin-proteasome system > N-degron pathways > Pro/N-degron pathway > GID ubiquitination complex > ubiquitin-conjugating component GID3 (2); Protein homeostasis > ubiquitin-proteasome system > N-degron pathways > Pro/N-degron pathway > GID ubiquitination complex > N-recognin component GID4/GID10 (1); Protein homeostasis > ubiquitin-proteasome system > N-degron pathways > Pro/N-degron pathway > GID ubiquitination complex > component GID5 (1); Protein homeostasis > ubiquitin-proteasome system > N-degron pathways > Pro/N-degron pathway > GID ubiquitination complex > deubiquitinase component (GID6/UBP14) (1); Protein homeostasis > ubiquitin-proteasome system > N-degron pathways > Pro/N-degron pathway > GID ubiquitination complex > component GID7 (3); Protein homeostasis > ubiquitin-proteasome system > N-degron pathways > Pro/N-degron pathway > GID ubiquitination complex > component GID8 (2); Protein homeostasis > ubiquitin-proteasome system > N-degron pathways > Pro/N-degron pathway > GID ubiquitination complex > component GID9 (1)
